# Phytohormone action > gibberellin > perception and signal transduction

Organism: Glycine max
Source: MapMan bin assignment (MapMan store resource 533)

Phytohormone action > gibberellin > perception and signal transduction > receptor protein (GID1) (5):
GID1C2 LOC100788435 LOC100804463 LOC100812133 LOC100815161

Phytohormone action > gibberellin > perception and signal transduction > signal transducer (DELLA) (10):
- glyma.16g053000
- LOC100803245 (DELLA protein RGA2)
- LOC100805039 (GRAS family protein RAM1)
- GAI2 (DELLA protein GAI 2)
- LOC100799695 (DELLA protein 1)
- LOC100785293 (DELLA protein 2)
- GAI1 (DELLA protein GAI 1)
- LOC100814551 (DELLA protein DWARF8)
- LOC100805968 (DELLA protein DWARF8)
- LOC100797336 (DELLA protein 2)

Phytohormone action > gibberellin > perception and signal transduction > substrate adaptor of regulatory SCF ubiquitin ligase (SLY) (10):
- LOC100805565 (F-box protein At2g27310)
- LOC100787886 (F-box protein At2g27310)
- LOC100791579 (F-box protein SNE)
- LOC100794333 (F-box protein GID2)
- LOC100802513 (F-box protein GID2)
- LOC100500689 (F-box protein At2g27310)
- LOC100801734 (F-box protein GID2)
- LOC100779902 (F-box protein At2g27310)
- LOC100527591 (F-box family protein)
- LOC100792219 (F-box protein SNE)

Identifier: 11.6.2
Parent bin: Phytohormone action > gibberellin
Child terms with annotated genes: Phytohormone action > gibberellin > perception and signal transduction > receptor protein (GID1) (5); Phytohormone action > gibberellin > perception and signal transduction > signal transducer (DELLA) (10); Phytohormone action > gibberellin > perception and signal transduction > substrate adaptor of regulatory SCF ubiquitin ligase (SLY) (10)
